Redox homeostasis > ascorbate-based redox regulation > ascorbate metabolism
Phyllostachys edulis, MapMan bin assignment (PLAZA 5.0)

Identifier: 10.5.6
Parent bin: Redox homeostasis > ascorbate-based redox regulation
Child terms with annotated genes: Redox homeostasis > ascorbate-based redox regulation > ascorbate metabolism > L-galactose biosynthesis pathway (29); Redox homeostasis > ascorbate-based redox regulation > ascorbate metabolism > L-gulose and D-gluconorate biosynthesis pathways (7); Redox homeostasis > ascorbate-based redox regulation > ascorbate metabolism > ascorbate transporter (2)

Redox homeostasis > ascorbate-based redox regulation > ascorbate metabolism > L-galactose biosynthesis pathway (29):
PH02Gene00211, PH02Gene00286, PH02Gene03511, PH02Gene09463, PH02Gene09853, PH02Gene11421, PH02Gene13215, PH02Gene15663, PH02Gene15847, PH02Gene20662, PH02Gene22679, PH02Gene23684, PH02Gene25436, PH02Gene27305, PH02Gene28046, PH02Gene32292, PH02Gene33372, PH02Gene33976, PH02Gene43401, PH02Gene43474, PH02Gene43946, PH02Gene44900, PH02Gene46391, PH02Gene48378, PH02Gene48380,
PH02Gene48381, PH02Gene48382, PH02Gene48929, PH02Gene51303

Redox homeostasis > ascorbate-based redox regulation > ascorbate metabolism > L-gulose and D-gluconorate biosynthesis pathways (7):
- PH02Gene10221
- PH02Gene12292
- PH02Gene12293
- PH02Gene14597
- PH02Gene16121
- PH02Gene24803
- PH02Gene49061

Redox homeostasis > ascorbate-based redox regulation > ascorbate metabolism > ascorbate transporter (2):
- PH02Gene16032
- PH02Gene39018
